# F511_11593 targets

Organism: Dorcoceras hygrometricum
Source: PlantRegMap
Method: promoter scan with the factor's binding motif, no further support

Genes with the motif in their promoter (344):
F511_00018, F511_00055, F511_00214, F511_00396, F511_00585, F511_00681, F511_00754, F511_00812, F511_00862, F511_00890, F511_00891, F511_00986, F511_01045, F511_01133, F511_01140, F511_01329, F511_01392, F511_01531, F511_02112, F511_02125, F511_02445, F511_02640, F511_02669, F511_02816, F511_02834,
F511_02883, F511_02922, F511_02943, F511_02997, F511_03163, F511_03251, F511_03301, F511_03307, F511_03558, F511_03628, F511_03673, F511_03684, F511_03867, F511_03976, F511_04356, F511_04408, F511_04433, F511_04487, F511_04795, F511_04840, F511_04864, F511_04946, F511_04947, F511_05003, F511_05009,
F511_05206, F511_05267, F511_05320, F511_05364, F511_05628, F511_05693, F511_05959, F511_06152, F511_06175, F511_06315, F511_06317, F511_06390, F511_06478, F511_06652, F511_06843, F511_07279, F511_07390, F511_07415, F511_07724, F511_07745, F511_07898, F511_07966, F511_08006, F511_08149, F511_08215,
F511_08317, F511_08817, F511_08983, F511_08995, F511_09282, F511_09313, F511_09319, F511_09488, F511_09508, F511_09533, F511_09684, F511_09689, F511_09758, F511_10152, F511_10529, F511_10539, F511_10610, F511_10879, F511_11247, F511_11283, F511_11294, F511_11351, F511_11772, F511_12004, F511_12005,
F511_12081, F511_12345, F511_12392, F511_12648, F511_12708, F511_12861, F511_12879, F511_12880, F511_12920, F511_12969, F511_13086, F511_13250, F511_13399, F511_13426, F511_13622, F511_13664, F511_13889, F511_14166, F511_14216, F511_14602, F511_14667, F511_14727, F511_14735, F511_15438, F511_15604,
F511_15623, F511_15698, F511_15958, F511_15967, F511_16114, F511_16361, F511_16444, F511_16626, F511_16976, F511_17062, F511_17148, F511_17173, F511_17197, F511_17406, F511_17604, F511_17638, F511_17655, F511_17665, F511_17695, F511_18051, F511_18178, F511_18455, F511_18829, F511_18997, F511_19431,
F511_19570, F511_19644, F511_19679, F511_19772, F511_19920, F511_20026, F511_20112, F511_20310, F511_20840, F511_20974, F511_21046, F511_21349, F511_21362, F511_21475, F511_21766, F511_21906, F511_22077, F511_22285, F511_22669, F511_22683, F511_22857, F511_22885, F511_22888, F511_23078, F511_23100,
F511_23327, F511_23428, F511_23573, F511_23811, F511_24172, F511_24215, F511_24233, F511_24573, F511_24574, F511_24647, F511_25066, F511_25132, F511_25186, F511_25347, F511_25618, F511_25670, F511_25991, F511_26086, F511_26190, F511_26301, F511_26461, F511_26473, F511_26690, F511_26892, F511_27005,
F511_27221, F511_27404, F511_27766, F511_27918, F511_27969, F511_28195, F511_28225, F511_28332, F511_28344, F511_28455, F511_28662, F511_28674, F511_29175, F511_29205, F511_29294, F511_29413, F511_29601, F511_29921, F511_30051, F511_30065, F511_30194, F511_30349, F511_30499, F511_31149, F511_31263,
F511_31456, F511_31482, F511_31538, F511_31772, F511_31789, F511_31830, F511_31900, F511_32066, F511_32122, F511_32127, F511_32209, F511_32313, F511_32423, F511_32788, F511_32830, F511_32869, F511_33042, F511_33117, F511_33135, F511_33160, F511_33171, F511_33378, F511_33442, F511_33545, F511_33700,
F511_33716, F511_33746, F511_33759, F511_33874, F511_33994, F511_34180, F511_34269, F511_34307, F511_34358, F511_34581, F511_34626, F511_34644, F511_34675, F511_34772, F511_34826, F511_34929, F511_35015, F511_35109, F511_35208, F511_35345, F511_35411, F511_35423, F511_35454, F511_35576, F511_35685,
F511_35882, F511_35894, F511_35954, F511_36042, F511_36184, F511_36301, F511_36413, F511_36931, F511_36932, F511_37014, F511_37583, F511_37584, F511_37991, F511_38099, F511_38231, F511_38289, F511_38698, F511_38699, F511_39015, F511_39034, F511_39118, F511_39400, F511_39404, F511_39527, F511_39782,
F511_39789, F511_40159, F511_40253, F511_40265, F511_40424, F511_40608, F511_40738, F511_41163, F511_41177, F511_41183, F511_41681, F511_41746, F511_41985, F511_42114, F511_42182, F511_42263, F511_42447, F511_42672, F511_42847, F511_42897, F511_43079, F511_43116, F511_43120, F511_43695, F511_43757,
F511_43802, F511_43838, F511_43990, F511_44445, F511_44448, F511_44535, F511_44867, F511_45043, F511_45085, F511_45215, F511_45263, F511_45537, F511_45676, F511_45810, F511_46068, F511_46211, F511_46432, F511_46499, F511_47523
